Organism: Setaria italica
Source: MapMan bin assignment (PLAZA 5.0)

Genes assigned to this bin (3):
- Seita.3G000400
- Seita.3G237400
- Seita.5G405700

MapMan bin: Cellular respiration > oxidative phosphorylation > cytochrome c > cytochrome c protein
Identifier: 2.4.4.1
Parent bin: Cellular respiration > oxidative phosphorylation > cytochrome c
